Pathway: Exopolysaccharide biosynthesis - Brevibacillus composti
KEGG pathway bcop00543
Organism: Brevibacillus composti (Prokaryotes > Bacteria > Bacilli > Brevibacillus)
Projected from a reference pathway through KEGG orthologs, so not all of it need apply to this organism.
Class: Metabolism > Glycan biosynthesis and metabolism

Genes
  JD108_20555: undecaprenyl/decaprenyl-phosphate alpha-N-acetylglucosaminyl 1-phosphate transferase [K02851; EC 2.7.8.33, 2.7.8.35]
  cysE (JD108_01220): serine O-acetyltransferase [K00640; EC 2.3.1.30]
  JD108_12665: serine acetyltransferase [K00640; EC 2.3.1.30]
